UDP-N-acetyl-alpha-D-glucosamine biosynthesis in Halomonas daqiaonensis

Class: Nucleotide-sugar biosynthesis. Proteins placed by automatic annotation (unreviewed entries).

Sub-pathway: UDP-N-acetyl-alpha-D-glucosamine from N-acetyl-alpha-D-glucosamine 1-phosphate
Step 1 of 1: UDP-N-acetylglucosamine diphosphorylase (EC 2.7.7.23); glucosamine-1-phosphate N-acetyltransferase (EC 2.3.1.157). Genes: glmU (SAMN04488129_10898, A0A1H7NV34)
  N-acetyl-alpha-D-glucosamine 1-phosphate + UTP + H(+) = UDP-N-acetyl-alpha-D-glucosamine + diphosphate [RHEA:13509]
  alpha-D-glucosamine 1-phosphate + acetyl-CoA = N-acetyl-alpha-D-glucosamine 1-phosphate + CoA + H(+) [RHEA:13725]
